Autophagy - animal - Petromyzon marinus (sea lamprey)
KEGG pathway pmrn04140
Organism: Petromyzon marinus (sea lamprey) (Eukaryotes > Animals > other Vertebrates > Jawless fishes)
Genes are placed on KEGG's reference pathway by orthology. The organism may not use every step.
Class: Cellular Processes > Transport and catabolism

## Interactions and regulation (reference wiring, genes placed by orthology)
  The complex of 116939503 [IGF1R] + INS activates 116952540 [IRS1]/116956300 [IRS2].
  The complex of 116939503 [IGF1R] + INS indirectly activates RRAS2 group (RRAS2, 116945466 [HRAS], 116956509 [KRAS], 116943770 [MRAS], 116946475 [MRAS]).
  116952540 [IRS1]/116956300 [IRS2] activates PIK3CA/PIK3CD/116948911 [PIK3R1_2_3].
  PIK3CA/PIK3CD/116948911 [PIK3R1_2_3] activates Phosphatidylinositol-3,4,5-trisphosphate by phosphorylation.
  Phosphatidylinositol-3,4,5-trisphosphate activates PDPK1.
  PDPK1 activates 116939763 [AKT]/116953865 [AKT] by phosphorylation.
  116939763 [AKT]/116953865 [AKT] inhibits the complex of TSC2 + TSC1 by phosphorylation.
  RRAS2 group indirectly activates PDPK1.
  PTEN inhibits Phosphatidylinositol-3,4,5-trisphosphate by dephosphorylation.
  MAP2K1/116953551 [MAP2K1] activates MAPK1/116958119 [ERK] by phosphorylation.
  MAPK1/116958119 [ERK] activates the complex of TSC2 + TSC1 by phosphorylation.
  DEPTOR inhibits MTOR.
  TBK1/116951191 [TBK1] activates SMCR8 by phosphorylation.
  The complex of C9orf72 + WDR41 + SMCR8 activates RAB39B group (RAB39B, 116942033 [RAB8A], 116950748 [RAB8A], 116953459 [RAB8A], 116953039 [RAB39B]).
  RAB39B group binds GDP.
  RAB39B group binds GTP.
  RAB39B group activates SQSTM1.
  RAB1A activates C9orf72.
  C9orf72 binds ATG13 and 116942532 [RB1CC1]/116951368 [RB1CC1].
  ATG13 activates 116938638 [ATG9], ATG14 and VMP1.
  ATG13 binds 116942532 [RB1CC1]/116951368 [RB1CC1].
  116942532 [RB1CC1]/116951368 [RB1CC1] activates 116956328 [ATG16L1].
  VMP1 activates BECN1.
  BECN1 activates NRBF2 and PIK3C3.
  NRBF2 activates PIK3C3.
  PIK3C3 activates 1-Phosphatidyl-D-myo-inositol by phosphorylation.
  ATG14 activates NRBF2.
  ATG14 binds BECN1.
  116948331 [HIF1A] indirectly activates 116958779 [BNIP3].
  116958779 [BNIP3] inhibits 116944150 [BCL2L1].
  116944150 [BCL2L1] inhibits BECN1.
  116942323 [PRKCD]/116952362 [PRKCD]/116952762 [PRKCD] activates 116940312 [JNK]/116951012 [JNK].
  116940312 [JNK]/116951012 [JNK] inhibits 116944150 [BCL2L1] by phosphorylation.
  RRAGC activates the complex of RPTOR + DEPTOR + MTOR + AKT1S1 + MLST8.
  The complex of RPTOR + DEPTOR + MTOR + AKT1S1 + MLST8 activates IGBP1 and RPS6KB1/116958093 [RPS6KB].
  The complex of RPTOR + DEPTOR + MTOR + AKT1S1 + MLST8 inhibits ATG13 by phosphorylation.
  RPS6KB1/116958093 [RPS6KB] indirectly inhibits 116952540 [IRS1]/116956300 [IRS2].
  IGBP1 activates 116950968 [PPP2C]/116956907 [PPP2C].
  MLST8 binds MTOR.
  ATG2B binds WIPI2 group (WIPI2, WDR45B, WDR45, 116947528 [WDR45]).
  WIPI2 group activates 116956328 [ATG16L1].
  STK11 activates PRKAA2/116941984 [PRKAA] by phosphorylation.
  PRKAA2/116941984 [PRKAA] activates the complex of TSC2 + TSC1 by phosphorylation.
  PRKAA2/116941984 [PRKAA] inhibits RPTOR by phosphorylation.
  RPTOR binds MTOR.
  MAP3K7 activates PRKAA2/116941984 [PRKAA] by phosphorylation.
  116944602 [PKA]/116951840 [PKA] inhibits PRKAA2/116941984 [PRKAA], ATG13 and GABARAPL2 group (GABARAPL2, GABARAP, MAP1LC3C, MAP1LC3A, 116938086 [GABARAP], 116957106 [GABARAP], 116944227 [MAP1LC], 116954266 [MAP1LC]) by phosphorylation.
  116944602 [PKA]/116951840 [PKA] activates AKT1S1 by phosphorylation.
  AKT1S1 inhibits MTOR and RPTOR.
  STX17/116950427 [STX17] activates ATG14.
  SUPT20H activates 116938638 [ATG9].
  116944988 [SH3GLB1]/116944989 [SH3GLB1] activates UVRAG and 116938638 [ATG9].
  UVRAG indirectly inhibits ATG14.
  UVRAG activates RUBCN/116956789 [RUBCN] and BECN1.
  RUBCN/116956789 [RUBCN] indirectly inhibits PIK3C3.
  116946193 [ERN1]/116955070 [ERN1] indirectly activates 116940312 [JNK]/116951012 [JNK].
  EIF2AK3 phosphorylates EIF2S1/116945781 [EIF2S1].
  EIF2AK4 phosphorylates EIF2S1/116945781 [EIF2S1].
  DAPK1/DAPK2/DAPK3 activates BECN1 by phosphorylation.
  116943614 [HMGB1] activates BECN1.
  PIK3R4 activates PIK3C3.
  116939148 [MTMR3_4] inhibits 1-Phosphatidyl-1D-myo-inositol 3-phosphate by dephosphorylation.
  1-Phosphatidyl-1D-myo-inositol 3-phosphate activates WIPI2 group and ZFYVE1.
  MTMR14 inhibits 1-Phosphatidyl-1D-myo-inositol 3-phosphate by dephosphorylation.
  ATG7 activates ATG12 and GABARAPL2 group.
  ATG12 binds 116937101 [ATG5].
  ATG10 activates ATG12.
  116956328 [ATG16L1] binds the complex of 116937101 [ATG5] + ATG12.
  116942992 [RAB33B] activates 116956328 [ATG16L1].
  The complex of ATG12 + 116937101 [ATG5] + 116956328 [ATG16L1] indirectly activates GABARAPL2 group.
  116951139 [PRKCQ] indirectly activates GABARAPL2 group.
  ATG4B/116948928 [ATG4]/116950432 [ATG4] activates GABARAPL2 group.
  Phosphatidylethanolamine binds GABARAPL2 group.
  GABARAPL2 group binds SQSTM1 group (SQSTM1, NBR1, OPTN, TAX1BP1, WDFY3, 116940305 [WDFY3]).
  SQSTM1 group binds UBA52/RPS27A/116936825 [UBB_C].
  STX17/116950427 [STX17] binds SNAP29.
  SNAP29 binds 116937107 [VAMP8]/116958645 [VAMP8].
  YKT6 binds SNAP29.
  GABARAPL2 group binds EPG5, VPS11 group (VPS11, VPS16, VPS18, VPS33A, VPS39, VPS41) and BIRC6.
  EPG5 binds RAB7A.
  VPS11 group binds RAB7A.

## Genes
  PIK3C3 (116953600): phosphatidylinositol 3-kinase catalytic subunit type 3 isoform X1 [K00914; EC 2.7.1.137]
  PIK3CA (116938000): phosphatidylinositol 4,5-bisphosphate 3-kinase catalytic subunit alpha isoform [K00922; EC 2.7.1.153]
  PIK3CD (116946949): phosphatidylinositol 4,5-bisphosphate 3-kinase catalytic subunit delta isoform [K00922; EC 2.7.1.153]
  PTEN (116956938): phosphatidylinositol 3,4,5-trisphosphate 3-phosphatase and dual-specificity protein phosphatase PTEN-like [K01110; EC 3.1.3.16, 3.1.3.48, 3.1.3.67]
  CTSB (116957794): LOW QUALITY PROTEIN: cathepsin B [K01363; EC 3.4.22.1]
  116938938: cathepsin L1-like [K01365; EC 3.4.22.15]
  116942058: cathepsin L1-like [K01365; EC 3.4.22.15]
  116944540: cathepsin L1-like [K01365; EC 3.4.22.15]
  116950702: cathepsin L1-like [K01365; EC 3.4.22.15]
  116950795: cathepsin L1-like [K01365; EC 3.4.22.15]
  116950832: cathepsin L1-like [K01365; EC 3.4.22.15]
  116950833: cathepsin L1-like [K01365; EC 3.4.22.15]
  116954983: cathepsin L1-like isoform X1 [K01365; EC 3.4.22.15]
  116955482: cathepsin L1-like [K01365; EC 3.4.22.15]
  CTSD (116944446): cathepsin D [K01379; EC 3.4.23.5]
  116952220: cathepsin D-like [K01379; EC 3.4.23.5]
  116948911: phosphatidylinositol 3-kinase regulatory subunit gamma-like isoform X1 [K02649]
  116945466: GTPase HRas-like [K02833]
  UBA52 (116938419): ubiquitin-large subunit ribosomal protein L40e [K02927]
  RPS27A (116953952): ubiquitin-40S ribosomal protein S27a [K02977]
  TRAF6 (116945680): TNF receptor-associated factor 6 [K03175; EC 2.3.2.27]
  EIF2S1 (116939368): eukaryotic translation initiation factor 2 subunit 1 [K03237]
  116945781: eukaryotic translation initiation factor 2 subunit 1-like [K03237]
  116944602: cAMP-dependent protein kinase catalytic subunit alpha-like isoform X1 [K04345; EC 2.7.11.11]
  116951840: cAMP-dependent protein kinase catalytic subunit alpha isoform X1 [K04345; EC 2.7.11.11]
  116953551: dual specificity mitogen-activated protein kinase kinase 1-like [K04368; EC 2.7.12.2]
  MAP2K1 (116939688): dual specificity mitogen-activated protein kinase kinase 1 [K04369; EC 2.7.12.2]
  MAPK1 (116939125): mitogen-activated protein kinase 1 [K04371; EC 2.7.11.24]
  116958119: mitogen-activated protein kinase 1-like isoform X1 [K04371; EC 2.7.11.24]
  116950968: serine/threonine-protein phosphatase 2A catalytic subunit alpha isoform-like [K04382; EC 3.1.3.16]
  116956907: serine/threonine-protein phosphatase 2A catalytic subunit beta isoform isoform X1 [K04382; EC 3.1.3.16]
  MAP3K7 (116953426): mitogen-activated protein kinase kinase kinase 7 isoform X1 [K04427; EC 2.7.11.25]
  116940312: mitogen-activated protein kinase 8 isoform X1 [K04440; EC 2.7.11.24]
  116951012: mitogen-activated protein kinase 8-like isoform X1 [K04440; EC 2.7.11.24]
  116939763: RAC-alpha serine/threonine-protein kinase [K04456; EC 2.7.11.1]
  116953865: RAC-alpha serine/threonine-protein kinase-like [K04456; EC 2.7.11.1]
  INS (116958096): insulin [K04526]
  116944150: Bcl-2-like 1 (apoptosis regulator Bcl-X) [K04570]
  RPS6KB1 (116938280): ribosomal protein S6 kinase beta-1 [K04688; EC 2.7.11.1]
  116958093: ribosomal protein S6 kinase beta-2-like isoform X1 [K04688; EC 2.7.11.1]
  116946240: caspase-8-like isoform X1 [K04724]
  116939503: insulin-like growth factor 1 receptor [K05087; EC 2.7.10.1]
  TBK1 (116947410): serine/threonine-protein kinase TBK1 [K05410; EC 2.7.11.10]
  116951191: serine/threonine-protein kinase TBK1-like [K05410; EC 2.7.11.10]
  116942323: protein kinase C delta type-like [K06068; EC 2.7.11.13]
  116952362: protein kinase C delta type-like isoform X1 [K06068; EC 2.7.11.13]
  116952762: protein kinase C delta type-like [K06068; EC 2.7.11.13]
  PDPK1 (116949603): 3-phosphoinositide-dependent protein kinase 1 isoform X1 [K06276; EC 2.7.11.1]
  LAMP1 (116937939): lysosome-associated membrane glycoprotein 1-like [K06528]
  116954574: lysosome-associated membrane glycoprotein 1-like isoform X1 [K06528]
  116956285: lysosome-associated membrane glycoprotein 1-like isoform X1 [K06528]
  116956300: insulin receptor substrate 2 [K07187]
  PRKAA2 (116938273): 5'-AMP-activated protein kinase catalytic subunit alpha-2 [K07198; EC 2.7.11.31]
  116941984: 5'-AMP-activated protein kinase catalytic subunit alpha-2-like isoform X1 [K07198; EC 2.7.11.31]
  MTOR (116937995): serine/threonine-protein kinase mTOR [K07203; EC 2.7.11.1]
  RPTOR (116956562): regulatory-associated protein of mTOR isoform X1 [K07204]
  TSC1 (116944861): tuberous sclerosis 1 [K07206]
  TSC2 (116952897): tuberous sclerosis 2 [K07207]
  STK11 (116951881): serine/threonine-protein kinase STK11 isoform X1 [K07298; EC 2.7.11.1]
  116956509: GTPase HRas [K07827]
  RRAS2 (116955764): ras-related protein R-Ras2 [K07830]
  116943770: ras-related protein M-Ras-like [K07831]
  116946475: ras-related protein M-Ras-like isoform X1 [K07831]
  RAB1A (116939340): ras-related protein Rab-1A [K07874]
  RAB7A (116952352): ras-related protein Rab-7a [K07897; EC 3.6.5.2]
  116942033: ras-related protein Rab-8A [K07901]
  116950748: ras-related protein Rab-8A-like [K07901]
  116953459: ras-related protein Rab-8A-like [K07901]
  116942992: ras-related protein Rab-33B-like [K07920]
  116953039: ras-related protein Rab-39B-like [K07925]
  RAB39B (116956684): ras-related protein Rab-39B [K07925]
  MLST8 (116946184): target of rapamycin complex subunit LST8 [K08266]
  116948331: hypoxia-inducible factor 1-alpha-like isoform X1 [K08268]
  ATG13 (116945673): autophagy-related protein 13 isoform X1 [K08331]
  PIK3R4 (116944263): phosphoinositide 3-kinase regulatory subunit 4 [K08333; EC 2.7.11.1]
  BECN1 (116948655): beclin-1 isoform X1 [K08334]
  ATG12 (116955215): ubiquitin-like protein ATG12 [K08336]
  ATG7 (116949335): ubiquitin-like modifier-activating enzyme ATG7 [K08337]
  116937101: autophagy protein 5-like [K08339]
  116938086: gamma-aminobutyric acid receptor-associated protein-like 2 [K08341]
  GABARAPL2 (116945934): gamma-aminobutyric acid receptor-associated protein-like 2 isoform X1 [K08341]
  116957106: gamma-aminobutyric acid receptor-associated protein-like 2 [K08341]
  GABARAP (116958275): gamma-aminobutyric acid receptor-associated protein [K08341]
  116948928: cysteine protease ATG4D-like [K08342; EC 3.4.22.-]
  116950432: cysteine protease ATG4C-like [K08342; EC 3.4.22.-]
  ATG4B (116956792): cysteine protease ATG4B [K08342; EC 3.4.22.-]
  116950427: syntaxin-17-like [K08491]
  STX17 (116954730): syntaxin-17 isoform X1 [K08491]
  SNAP29 (116939231): synaptosomal-associated protein 29 [K08509]
  116937107: vesicle-associated membrane protein 8-like [K08512]
  116958645: vesicle-associated membrane protein 8-like [K08512]
  YKT6 (116941291): synaptobrevin homolog YKT6 [K08516]
  116936825: polyubiquitin isoform X1 [K08770]
  DAPK1 (116941936): death-associated protein kinase 1 isoform X1 [K08803; EC 2.7.11.1]
  DAPK2 (116954264): death-associated protein kinase 2 isoform X1 [K08803; EC 2.7.11.1]
  DAPK3 (116954976): death-associated protein kinase 3 isoform X1 [K08803; EC 2.7.11.1]
  116946193: serine/threonine-protein kinase/endoribonuclease IRE1-like [K08852; EC 2.7.11.1, 3.1.26.-]
  116955070: serine/threonine-protein kinase/endoribonuclease IRE1-like [K08852; EC 2.7.11.1, 3.1.26.-]
  EIF2AK3 (116940536): eukaryotic translation initiation factor 2-alpha kinase 3 isoform X1 [K08860; EC 2.7.11.1]
  116944227: microtubule-associated proteins 1A/1B light chain 3A-like [K10435]
  MAP1LC3C (116947078): microtubule-associated proteins 1A/1B light chain 3C [K10435]
  MAP1LC3A (116952085): microtubule-associated proteins 1A/1B light chain 3A isoform X1 [K10435]
  116954266: microtubule-associated proteins 1A/1B light chain 3B [K10435]
  BIRC6 (116939418): baculoviral IAP repeat-containing protein 6 isoform X1 [K10586; EC 2.3.2.23]
  116943614: high mobility group protein B1-like [K10802]
  116944988: endophilin-B1-like isoform X1 [K11248]
  116944989: endophilin-B1-like [K11248]
  SQSTM1 (116955013): sequestosome-1 [K14381]
  116958779: BCL2/adenovirus E1B 19 kDa protein-interacting protein 3-like isoform X1 [K15464]
  116952540: insulin receptor substrate 1 [K16172]
  AKT1S1 (116939856): proline-rich AKT1 substrate 1 [K16184]
  RRAGC (116955633): Ras-related GTP-binding protein C/D [K16186]
  EIF2AK4 (116943145): eIF-2-alpha kinase GCN2 isoform X1 [K16196; EC 2.7.11.1]
  116942532: LOW QUALITY PROTEIN: RB1-inducible coiled-coil protein 1-like [K17589]
  116951368: RB1-inducible coiled-coil protein 1-like [K17589]
  ZFYVE1 (116948264): zinc finger FYVE domain-containing protein 1 [K17603]
  IGBP1 (116958050): immunoglobulin-binding protein 1 [K17606]
  ATG10 (116938325): ubiquitin-like-conjugating enzyme ATG10 [K17888]
  ATG14 (116939347): beclin 1-associated autophagy-related key regulator isoform X1 [K17889]
  116956328: autophagy-related protein 16-like isoform X1 [K17890]
  ATG2B (116943375): autophagy-related protein 2 homolog B [K17906]
  116938638: autophagy-related protein 9A-like isoform X1 [K17907]
  WIPI2 (116951510): WD repeat domain phosphoinositide-interacting protein 2 isoform X1 [K17908]
  NBR1 (116954668): next to BRCA1 gene 1 protein [K17987]
  116951139: protein kinase C delta type-like [K18052; EC 2.7.11.13]
  116939148: myotubularin-related protein 3-like isoform X1 [K18082; EC 3.1.3.48, 3.1.3.64, 3.1.3.95]
  MTMR14 (116951288): myotubularin-related protein 14 [K18086; EC 3.1.3.64, 3.1.3.95]
  RUBCN (116952445): run domain Beclin-1-interacting and cysteine-rich domain-containing protein isoform X1 [K19330]
  116956789: run domain Beclin-1-interacting and cysteine-rich domain-containing protein-like isoform X1 [K19330]
  OPTN (116957816): optineurin isoform X1 [K19946]
  VPS11 (116957545): vacuolar protein sorting-associated protein 11 homolog [K20179]
  VPS16 (116937393): vacuolar protein sorting-associated protein 16 homolog [K20180]
  VPS18 (116947913): vacuolar protein sorting-associated protein 18 homolog [K20181]
  VPS33A (116951590): vacuolar protein sorting-associated protein 33A isoform X1 [K20182]
  VPS39 (116947770): vam6/Vps39-like protein [K20183]
  VPS41 (116941014): vacuolar protein sorting-associated protein 41 homolog isoform X1 [K20184]
  DEPTOR (116957593): DEP domain-containing mTOR-interacting protein isoform X1 [K20402]
  SUPT20H (116943596): transcription factor SPT20 homolog [K21245]
  NRBF2 (116941221): nuclear receptor-binding factor 2 [K21246]
  VMP1 (116950167): vacuole membrane protein 1 [K21248]
  UVRAG (116952592): UV radiation resistance-associated gene protein isoform X1 [K21249]
  TAX1BP1 (116940924): tax1-binding protein 1 homolog B-like isoform X1 [K21347]
  116940305: WD repeat and FYVE domain-containing protein 3-like isoform X1 [K22262]
  WDFY3 (116950932): WD repeat and FYVE domain-containing protein 3 isoform X1 [K22262]
  WDR45B (116937571): WD repeat domain phosphoinositide-interacting protein 3 isoform X1 [K22991]
  WDR45 (116942448): WD repeat domain phosphoinositide-interacting protein 4 isoform X1 [K22991]
  116947528: WD repeat domain phosphoinositide-interacting protein 4-like isoform X1 [K22991]
  C9orf72 (116948845): guanine nucleotide exchange C9orf72 homolog [K23609]
  WDR41 (116953523): WD repeat-containing protein 41 isoform X1 [K23610]
  SMCR8 (116951487): guanine nucleotide exchange protein SMCR8 isoform X1 [K23611]
  EPG5 (116942034): ectopic P granules protein 5 homolog isoform X1 [K23883]
